# Peptidoglycan biosynthesis - Mycobacterium burgundiense
KEGG pathway mbug00550
Organism: Mycobacterium burgundiense (Prokaryotes > Bacteria > Actinomycetota > Mycolicibacterium)
The steps and any description are KEGG's general ones. This genome's genes are matched to them by orthology.
Only part of this genome's gene assignments is listed here.
Class: Metabolism > Glycan biosynthesis and metabolism

Peptidoglycan is a macromolecule made of long aminosugar strands cross-linked by short peptides. It forms the cell wall in bacteria surrounding the cytoplasmic membrane. The glycan strands are typically comprised of repeating N-acetylglucosamine (GlcNAc) and N-acetylmuramic acid (MurNAc) disaccharides. Each MurNAc is linked to a peptide of three to five amino acid residues. Disaccharide subunits are first assembled on the cytoplasmic side of the bacterial membrane on a polyisoprenoid anchor (lipid I and II). Polymerization of disaccharide subunits by transglycosylases and cross-linking of glycan strands by transpeptidases occur on the other side of the membrane. Bacterial cell wall biosynthesis inhibitors form a major class of antibiotics.

## Reactions
* UDP-N-acetyl-alpha-D-glucosamine => UDP-N-acetyl-3-(1-carboxyvinyl)-D-glucosamine. Phosphoenolpyruvate + UDP-N-acetyl-alpha-D-glucosamine <=> UDP-N-acetyl-3-(1-carboxyvinyl)-D-glucosamine + Orthophosphate (R00660, EC 2.5.1.7). Catalysed by UDP-N-acetylglucosamine 1-carboxyvinyltransferase: murA (MU0053_001306).
* UDP-N-acetyl-3-(1-carboxyvinyl)-D-glucosamine => UDP-N-acetylmuramate. UDP-N-acetylmuramate + NAD+ <=> UDP-N-acetyl-3-(1-carboxyvinyl)-D-glucosamine + NADH + H+ (R03191, EC 1.3.1.98). Catalysed by UDP-N-acetylmuramate dehydrogenase: MU0053_004010.
* UDP-N-acetylmuramate => UDP-N-acetylmuramoyl-L-alanine. ATP + UDP-N-acetylmuramate + L-Alanine <=> ADP + Orthophosphate + UDP-N-acetylmuramoyl-L-alanine (R03193, EC 6.3.2.8). Catalysed by UDP-N-acetylmuramate--alanine ligase: murC (MU0053_002097).
* UDP-N-acetylmuramoyl-L-alanine => UDP-N-acetylmuramoyl-L-alanyl-D-glutamate. ATP + UDP-N-acetylmuramoyl-L-alanine + D-Glutamate <=> ADP + Orthophosphate + UDP-N-acetylmuramoyl-L-alanyl-D-glutamate (R02783, EC 6.3.2.9). Catalysed by UDP-N-acetylmuramoylalanine--D-glutamate ligase: murD (MU0053_002094).
* UDP-N-acetylmuramoyl-L-alanyl-gamma-D-glutamyl-L-lysine + D-Alanyl-D-alanine => UDPMurNAc(oyl-L-Ala-D-gamma-Glu-L-Lys-D-Ala-D-Ala). ATP + UDP-N-acetylmuramoyl-L-alanyl-gamma-D-glutamyl-L-lysine + D-Alanyl-D-alanine <=> ADP + Orthophosphate + UDPMurNAc(oyl-L-Ala-D-gamma-Glu-L-Lys-D-Ala-D-Ala) (R04573, EC 6.3.2.10). Catalysed by UDP-N-acetylmuramoyl-tripeptide--D-alanyl-D-alanine ligase: murF (MU0053_002092).
* UDPMurNAc(oyl-L-Ala-D-gamma-Glu-L-Lys-D-Ala-D-Ala) + di-trans,poly-cis-Undecaprenyl phosphate => MurAc(oyl-L-Ala-D-gamma-Glu-L-Lys-D-Ala-D-Ala)-diphospho-undecaprenol. UDPMurNAc(oyl-L-Ala-D-gamma-Glu-L-Lys-D-Ala-D-Ala) + di-trans,poly-cis-Undecaprenyl phosphate <=> UMP + MurAc(oyl-L-Ala-D-gamma-Glu-L-Lys-D-Ala-D-Ala)-diphospho-undecaprenol (R05629, EC 2.7.8.13). Catalysed by phospho-N-acetylmuramoyl-pentapeptide-transferase: mraY (MU0053_002093).
* MurAc(oyl-L-Ala-D-gamma-Glu-L-Lys-D-Ala-D-Ala)-diphospho-undecaprenol => Undecaprenyl-diphospho-N-acetylmuramoyl-(N-acetylglucosamine)-L-alanyl-gamma-D-glutamyl-L-lysyl-D-alanyl-D-alanine. MurAc(oyl-L-Ala-D-gamma-Glu-L-Lys-D-Ala-D-Ala)-diphospho-undecaprenol + UDP-N-acetyl-alpha-D-glucosamine <=> Undecaprenyl-diphospho-N-acetylmuramoyl-(N-acetylglucosamine)-L-alanyl-gamma-D-glutamyl-L-lysyl-D-alanyl-D-alanine + UDP (R05662, EC 2.4.1.227). Catalysed by UDP-N-acetylglucosamine--N-acetylmuramyl-(pentapeptide) pyrophosphoryl-undecaprenol N-acetylglucosamine transferase: murG (MU0053_002096).
* Undecaprenyl-diphospho-N-acetylmuramoyl-(N-acetylglucosamine)-L-alanyl-gamma-D-glutamyl-L-lysyl-D-alanyl-D-alanine => Undecaprenyl-diphospho-N-acetylmuramoyl-(N-acetylglucosamine)-L-alanyl-D-isoglutaminyl-L-lysyl-D-alanyl-D-alanine. ATP + Undecaprenyl-diphospho-N-acetylmuramoyl-(N-acetylglucosamine)-L-alanyl-gamma-D-glutamyl-L-lysyl-D-alanyl-D-alanine + Ammonia <=> ADP + Orthophosphate + Undecaprenyl-diphospho-N-acetylmuramoyl-(N-acetylglucosamine)-L-alanyl-D-isoglutaminyl-L-lysyl-D-alanyl-D-alanine (R05030, EC 6.3.5.13). Catalysed by lipid II isoglutaminyl synthase (glutamine-hydrolysing): MU0053_000227; lipid II isoglutaminyl synthase (glutamine-hydrolysing): MU0053_000228.
* UDP-N-acetylmuramoyl-L-alanyl-D-glutamate => UDP-N-acetylmuramoyl-L-alanyl-gamma-D-glutamyl-meso-2,6-diaminopimelate. ATP + UDP-N-acetylmuramoyl-L-alanyl-D-glutamate + meso-2,6-Diaminoheptanedioate <=> ADP + Orthophosphate + UDP-N-acetylmuramoyl-L-alanyl-gamma-D-glutamyl-meso-2,6-diaminopimelate (R02788, EC 6.3.2.13). Catalysed by UDP-N-acetylmuramoyl-L-alanyl-D-glutamate--2,6-diaminopimelate ligase: MU0053_002091.
* UDP-N-acetylmuramoyl-L-alanyl-gamma-D-glutamyl-meso-2,6-diaminopimelate + D-Alanyl-D-alanine => UDP-N-acetylmuramoyl-L-alanyl-D-glutamyl-6-carboxy-L-lysyl-D-alanyl-D-alanine. ATP + UDP-N-acetylmuramoyl-L-alanyl-gamma-D-glutamyl-meso-2,6-diaminopimelate + D-Alanyl-D-alanine <=> ADP + Orthophosphate + UDP-N-acetylmuramoyl-L-alanyl-D-glutamyl-6-carboxy-L-lysyl-D-alanyl-D-alanine (R04617, EC 6.3.2.10). Catalysed by UDP-N-acetylmuramoyl-tripeptide--D-alanyl-D-alanine ligase: murF.
* UDP-N-acetylmuramoyl-L-alanyl-D-glutamyl-6-carboxy-L-lysyl-D-alanyl-D-alanine + di-trans,poly-cis-Undecaprenyl phosphate => Undecaprenyl-diphospho-N-acetylmuramoyl-L-alanyl-D-glutamyl-meso-2,6-diaminopimeloyl-D-alanyl-D-alanine. UDP-N-acetylmuramoyl-L-alanyl-D-glutamyl-6-carboxy-L-lysyl-D-alanyl-D-alanine + di-trans,poly-cis-Undecaprenyl phosphate <=> UMP + Undecaprenyl-diphospho-N-acetylmuramoyl-L-alanyl-D-glutamyl-meso-2,6-diaminopimeloyl-D-alanyl-D-alanine (R05630, EC 2.7.8.13). Catalysed by phospho-N-acetylmuramoyl-pentapeptide-transferase: mraY.
* Undecaprenyl-diphospho-N-acetylmuramoyl-L-alanyl-D-glutamyl-meso-2,6-diaminopimeloyl-D-alanyl-D-alanine => Undecaprenyl-diphospho-N-acetylmuramoyl-(N-acetylglucosamine)-L-alanyl-D-glutamyl-meso-2,6-diaminopimeloyl-D-alanyl-D-alanine. Undecaprenyl-diphospho-N-acetylmuramoyl-L-alanyl-D-glutamyl-meso-2,6-diaminopimeloyl-D-alanyl-D-alanine + UDP-N-acetyl-alpha-D-glucosamine <=> Undecaprenyl-diphospho-N-acetylmuramoyl-(N-acetylglucosamine)-L-alanyl-D-glutamyl-meso-2,6-diaminopimeloyl-D-alanyl-D-alanine + UDP (R05032, EC 2.4.1.227). Catalysed by UDP-N-acetylglucosamine--N-acetylmuramyl-(pentapeptide) pyrophosphoryl-undecaprenol N-acetylglucosamine transferase: murG.
* UDP-N-acetyl-3-(1-carboxyvinyl)-D-glucosamine => UDP-N-acetylmuramate. UDP-N-acetylmuramate + NADP+ <=> UDP-N-acetyl-3-(1-carboxyvinyl)-D-glucosamine + NADPH + H+ (R03192, EC 1.3.1.98). Catalysed by UDP-N-acetylmuramate dehydrogenase: MU0053_004010.
* D-Alanine <=> D-Alanyl-D-alanine. ATP + 2 D-Alanine <=> ADP + Orthophosphate + D-Alanyl-D-alanine (R01150, EC 6.3.2.4). Catalysed by D-alanine-D-alanine ligase: MU0053_003250.
* di-trans,poly-cis-Undecaprenyl diphosphate => di-trans,poly-cis-Undecaprenyl phosphate. di-trans,poly-cis-Undecaprenyl diphosphate + H2O <=> di-trans,poly-cis-Undecaprenyl phosphate + Orthophosphate (R05627, EC 3.6.1.27). Catalysed by undecaprenyl-diphosphatase: MU0053_002119.

## Other genes on the map
* MU0053_002090: penicillin-binding protein 2 [K03587; EC 3.4.16.4]
* MU0053_000020: FtsW/RodA/SpoVE family cell cycle protein [K03588; EC 2.4.99.28]
* ftsW (MU0053_002095): (GenBank) putative lipid II flippase FtsW [K03588; EC 2.4.99.28]
* pbpA (MU0053_000019): penicillin-binding protein A [K05364]
* MU0053_003217: serine hydrolase [K07258; EC 3.4.16.4]
* MU0053_003218: serine hydrolase [K07258; EC 3.4.16.4]
* MU0053_003648: D-alanyl-D-alanine carboxypeptidase family protein [K07258; EC 3.4.16.4]
* dacB (MU0053_000333): (GenBank) D-alanyl-D-alanine carboxypeptidase/D-alanyl-D-alanine-endopeptidase [K07259; EC 3.4.16.4, 3.4.21.-]
* MU0053_003524: M15 family metallopeptidase [K07260; EC 3.4.17.14]
